KSR1: predicted functional interactions
Reactome functional interaction network. Organism: Homo sapiens.

KSR1 has a predicted functional interaction (classifier score) with ARHGEF2 (0.93).